GDP-L-fucose biosynthesis via de novo pathway in Mariprofundus aestuarium

Class: Nucleotide-sugar biosynthesis. Proteins placed by automatic annotation (unreviewed entries).

Sub-pathway: GDP-L-fucose from GDP-alpha-D-mannose
Step 2 of 2: GDP-L-fucose synthase (EC 1.1.1.271). Genes: fcl (Ga0123461_1246, A0A2K8KXJ2)
  GDP-beta-L-fucose + NADP(+) = GDP-4-dehydro-alpha-D-rhamnose + NADPH + H(+) [RHEA:18885]
